# Enzyme classification > EC_6 ligases > EC_6.2 ligase forming carbon-sulfur bond

Organism: Zoysia japonica ssp. nagirizaki
Source: MapMan bin assignment (PLAZA 5.0)

Genes assigned to this bin (3):
- Zjn_sc00011.1.g00110.1.am.mkhc
- Zjn_sc00067.1.g03470.1.sm.mkhc
- Zjn_sc00069.1.g00030.1.sm.mkhc

Identifier: 50.6.2
Parent bin: Enzyme classification > EC_6 ligases
